Pathway: Glycerophospholipid metabolism - Dechloromonas denitrificans
KEGG pathway dden00564
Organism: Dechloromonas denitrificans (Prokaryotes > Bacteria > Betaproteobacteria > Dechloromonas)
The steps and any description are KEGG's general ones. This genome's genes are matched to them by orthology.
Class: Metabolism > Lipid metabolism

## Phosphatidylethanolamine (PE) biosynthesis, PA => PS => PE (module M00093, complete in this genome)
1) Phosphatidate => CDP-diacylglycerol. CTP + Phosphatidate <=> Diphosphate + CDP-diacylglycerol (R01799, EC 2.7.7.41). Catalysed by phosphatidate cytidylyltransferase: KI615_14430.
2) CDP-diacylglycerol => Phosphatidylserine. CDP-diacylglycerol + L-Serine <=> CMP + Phosphatidylserine (R01800, EC 2.7.8.8). Catalysed by CDP-diacylglycerol---serine O-phosphatidyltransferase: pssA (KI615_15620), pssA (KI615_19195).
3) Phosphatidylserine => Phosphatidylethanolamine. Phosphatidylserine <=> Phosphatidylethanolamine + CO2 (R02055, EC 4.1.1.65). Catalysed by phosphatidylserine decarboxylase: psd (KI615_06895).

## Further reactions
* 1,2-Diacyl-sn-glycerol => Phosphatidate. ATP + 1,2-Diacyl-sn-glycerol <=> ADP + Phosphatidate (R02240, EC 2.7.1.107). Catalysed by diacylglycerol kinase (ATP): KI615_18735, KI615_18805.
* Phosphatidylcholine => Choline phosphate + 1,2-Diacyl-sn-glycerol. Phosphatidylcholine + H2O <=> 1,2-Diacyl-sn-glycerol + Choline phosphate (R01312, EC 3.1.4.3). Catalysed by phospholipase C: KI615_19670.
* sn-Glycero-3-phosphocholine => sn-Glycerol 3-phosphate + Choline. sn-Glycero-3-phosphocholine + H2O <=> Choline + sn-Glycerol 3-phosphate (R01030, EC 3.1.4.46). Catalysed by glycerophosphoryl diester phosphodiesterase: ugpQ (KI615_06130).
* sn-Glycerol 3-phosphate <=> Glycerone phosphate. sn-Glycerol 3-phosphate + NAD+ <=> Glycerone phosphate + NADH + H+ (R00842, EC 1.1.1.94). Catalysed by glycerol-3-phosphate dehydrogenase (NAD(P)+): KI615_18125.
* 1-Acyl-sn-glycerol 3-phosphate => Phosphatidate. Phosphatidate + CoA <=> 1-Acyl-sn-glycerol 3-phosphate + Acyl-CoA (R02241, EC 2.3.1.51). Catalysed by 1-acyl-sn-glycerol-3-phosphate acyltransferase: KI615_18680.
* sn-Glycerol 3-phosphate <=> Glycerone phosphate. sn-Glycerol 3-phosphate + NADP+ <=> Glycerone phosphate + NADPH + H+ (R00844, EC 1.1.1.94). Catalysed by glycerol-3-phosphate dehydrogenase (NAD(P)+): KI615_18125.
* sn-Glycerol 3-phosphate <=> Glycerone phosphate. sn-Glycerol 3-phosphate + FAD <=> Glycerone phosphate + FADH2 (R00848, EC 1.1.5.3). Catalysed by glycerol-3-phosphate dehydrogenase: KI615_13450.
* sn-Glycerol 3-phosphate => 1-Acyl-sn-glycerol 3-phosphate. Acyl phosphate + sn-Glycerol 3-phosphate <=> 1-Acyl-sn-glycerol 3-phosphate + Orthophosphate (R12241, EC 2.3.1.275). Catalysed by acyl phosphate:glycerol-3-phosphate acyltransferase: plsY (KI615_18550).
* Phosphatidylethanolamine => Ethanolamine phosphate + 1,2-Diacyl-sn-glycerol. Phosphatidylethanolamine + H2O <=> 1,2-Diacyl-sn-glycerol + Ethanolamine phosphate (R02052, EC 3.1.4.3). Catalysed by phospholipase C: KI615_19670.
* Ethanolamine <=> Acetaldehyde. Ethanolamine <=> Acetaldehyde + Ammonia (R00749, EC 4.3.1.7). Catalysed by ethanolamine ammonia-lyase large subunit: KI615_03590; ethanolamine ammonia-lyase small subunit: eutC (KI615_03595); ethanolamine utilization protein EutA: KI615_03585.
* sn-Glycero-3-phosphoethanolamine => Ethanolamine + sn-Glycerol 3-phosphate. sn-Glycero-3-phosphoethanolamine + H2O <=> Ethanolamine + sn-Glycerol 3-phosphate (R01470, EC 3.1.4.46). Catalysed by glycerophosphoryl diester phosphodiesterase: ugpQ.
* 2-Acyl-sn-glycero-3-phosphoethanolamine => Phosphatidylethanolamine. Acyl-[acyl-carrier protein] + 2-Acyl-sn-glycero-3-phosphoethanolamine <=> Acyl-carrier protein + Phosphatidylethanolamine (R04864, EC 2.3.1.40). Catalysed by acyl-[acyl-carrier-protein]-phospholipid O-acyltransferase / long-chain-fatty-acid--[acyl-carrier-protein] ligase: aas (KI615_19785).
* CDP-diacylglycerol => Phosphatidylglycerophosphate. CDP-diacylglycerol + sn-Glycerol 3-phosphate <=> CMP + Phosphatidylglycerophosphate (R01801, EC 2.7.8.5). Catalysed by CDP-diacylglycerol---glycerol-3-phosphate 3-phosphatidyltransferase: pgsA (KI615_11685).
* Phosphatidylglycerophosphate => Phosphatidylglycerol. Phosphatidylglycerophosphate + H2O <=> Phosphatidylglycerol + Orthophosphate (R02029, EC 3.1.3.27). Catalysed by phosphatidylglycerophosphatase A: KI615_02860.
* Phosphatidylglycerol => 1,2-Diacyl-sn-glycerol + 1,2-Diacyl-sn-glycerol. Phosphatidylglycerol + H2O <=> 1,2-Diacyl-sn-glycerol + sn-Glycerol 3-phosphate (R02027, EC 3.1.4.3). Catalysed by phospholipase C: KI615_19670.
* Phosphatidylglycerol => Cardiolipin. 2 Phosphatidylglycerol <=> Cardiolipin + Glycerol (R07390, EC 2.7.8.-). Catalysed by cardiolipin synthase A/B: clsB (KI615_02485).

## Modules complete in this genome
* Phosphatidylethanolamine (PE) biosynthesis, PA => PS => PE (M00093)
